MapMan bin: Cell cycle > mitosis and meiosis > chromosome segregation > centromere assembly and maintenance > GIP centromere maintenance factor
Species: Ostreococcus lucimarinus
Database: MapMan bin assignment (Mercator4 X4, Ensembl Plants 39)
Identifier: 13.3.3.1.1
Parent bin: Cell cycle > mitosis and meiosis > chromosome segregation > centromere assembly and maintenance

Genes assigned to this bin (1):
- OSTLU_42965 (hypothetical protein)
